Glutathione metabolism in Vidua macroura

Class: Sulfur metabolism. Proteins placed by automatic annotation (unreviewed entries).

Member: glutathione gamma-glutamate hydrolase (EC 3.4.19.13); gamma-glutamyltransferase (EC 2.3.2.2). Genes: Ggt1 (VIDMAC_R02860, A0A852E0W4)
  glutathione + H2O = L-cysteinylglycine + L-glutamate [RHEA:28807]
  an N-terminal (5-L-glutamyl)-[peptide] + an alpha-amino acid = 5-L-glutamyl amino acid + an N-terminal L-alpha-aminoacyl-[peptide] [RHEA:23904]
  an S-substituted glutathione + H2O = an S-substituted L-cysteinylglycine + L-glutamate [RHEA:59468]
